L-lysine biosynthesis via DAP pathway in Tersicoccus phoenicis

Class: Amino-acid biosynthesis. Proteins placed by automatic annotation (unreviewed entries).

Sub-pathway: (S)-tetrahydrodipicolinate from L-aspartate
Step 1 of 4: aspartate kinase (EC 2.7.2.4). Genes: BKD30_11740 (A0A1R1L7R9)
  L-aspartate + ATP = 4-phospho-L-aspartate + ADP [RHEA:23776]
Step 3 of 4: 4-hydroxy-tetrahydrodipicolinate synthase (EC 4.3.3.7). Genes: dapA (BKD30_09625, A0A1R1L9L8)
  L-aspartate 4-semialdehyde + pyruvate = (2S,4S)-4-hydroxy-2,3,4,5-tetrahydrodipicolinate + H2O + H(+) [RHEA:34171]

Sub-pathway: LL-2,6-diaminopimelate from (S)-tetrahydrodipicolinate (succinylase route)
Step 1 of 3: 2,3,4,5-tetrahydropyridine-2,6-dicarboxylate N-succinyltransferase (EC 2.3.1.117). Genes: dapD (BKD30_01265, A0A1R1LN58)
  (S)-2,3,4,5-tetrahydrodipicolinate + succinyl-CoA + H2O = (S)-2-succinylamino-6-oxoheptanedioate + CoA [RHEA:17325]

Sub-pathway: DL-2,6-diaminopimelate from LL-2,6-diaminopimelate
Step 1 of 1: diaminopimelate epimerase (EC 5.1.1.7). Genes: dapF (BKD30_09570, A0A1R1L9J0)
  (2S,6S)-2,6-diaminopimelate = meso-2,6-diaminopimelate [RHEA:15393]
